EMBL GEMs Bradyrhizobium erythrophlei GAS401: Methylglyoxal Metabolism
Organism: Bradyrhizobium erythrophlei GAS401
4 reactions and 7 genes.
The model file names no subsystems; reactions are grouped by the subsystem or pathway that their identifiers have in BiGG, VMH, KEGG or MetaCyc, so a group may be only a fragment of its pathway.

- Dihydroxyacetone phosphate → Methylglyoxal + Phosphate in the cytosol. Methylglyoxal synthase (EC 4.2.3.3), spontaneous (no gene).
- H+ + Methylglyoxal + NADPH → Acetol + NADP+ in the cytosol. Aldose reductase (methylglyoxal) (EC 1.1.1.-), encoded by WP_072816571.1 or WP_072816894.1 or WP_072817120.1 or WP_072825759.1.
- Reduced glutathione + Methylglyoxal → (R)-S-Lactoylglutathione in the cytosol. Lactoylglutathione lyase (EC 4.4.1.5), encoded by WP_072824625.1 or WP_072825064.1.
- H2O + (R)-S-Lactoylglutathione → Reduced glutathione + H+ + D-Lactate in the cytosol. Hydroxyacylglutathione hydrolase (EC 3.1.2.6), encoded by WP_072817975.1.